Organism: Vibrio casei. Proteins placed by automatic annotation (unreviewed entries).

Sub-pathway: L-threonine from L-aspartate
Step 1 of 5: aspartate kinase (EC 2.7.2.4). Genes: lysC (CIK83_10050, A0A368LQI5)
  L-aspartate + ATP = 4-phospho-L-aspartate + ADP [RHEA:23776]
Step 1 of 5: aspartate kinase (EC 2.7.2.4); homoserine dehydrogenase (EC 1.1.1.3). Genes: CIK83_01195 (A0A368LKA5), CIK83_02445 (A0A368LKZ1)
  L-aspartate + ATP = 4-phospho-L-aspartate + ADP [RHEA:23776]
  L-homoserine + NAD(+) = L-aspartate 4-semialdehyde + NADH + H(+) [RHEA:15757]
  L-homoserine + NADP(+) = L-aspartate 4-semialdehyde + NADPH + H(+) [RHEA:15761]
Step 2 of 5: aspartate-semialdehyde dehydrogenase (EC 1.2.1.11). Genes: asd (CIK83_08215, A0A368LP52), asd (CIK83_07900, A0A368LQF6)
  L-aspartate 4-semialdehyde + phosphate + NADP(+) = 4-phospho-L-aspartate + NADPH + H(+) [RHEA:24284]
Step 4 of 5: homoserine kinase (EC 2.7.1.39). Genes: thrB (CIK83_02450, A0A368LL93)
  L-homoserine + ATP = O-phospho-L-homoserine + ADP + H(+) [RHEA:13985]
Step 5 of 5: threonine synthase (EC 4.2.3.1). Genes: CIK83_02455 (A0A368LL98)
  O-phospho-L-homoserine + H2O = L-threonine + phosphate [RHEA:10840]

Not placed at a step:
Other members. Genes: CIK83_18345 (A0A368LFE4)

Pathway: L-threonine biosynthesis (amino-acid biosynthesis) in Vibrio casei.
